DTTP biosynthesis in Halobiforma nitratireducens JCM 10879

Class: Pyrimidine metabolism. Proteins placed by automatic annotation (unreviewed entries).

Member: thymidylate synthase (EC 2.1.1.45). Genes: thyA (C446_13134, M0LST2)
  dUMP + (6R)-5,10-methylene-5,6,7,8-tetrahydrofolate = 7,8-dihydrofolate + dTMP [RHEA:12104]
